# Vesicle trafficking > endocytic trafficking > Retromer-mediated protein recycling > BLOC-1 regulatory complex > component BLOS2

Organism: Setaria viridis
Source: MapMan bin assignment (PLAZA 5.0)

Genes assigned to this bin (1):
- LOC117849038 (biogenesis of lysosome-related organelles complex 1 subunit 2)

Identifier: 22.4.2.4.2
Parent bin: Vesicle trafficking > endocytic trafficking > Retromer-mediated protein recycling > BLOC-1 regulatory complex
